A KEGG organism pathway
Organism: Sphaerochaeta pleomorpha (Prokaryotes > Bacteria > Spirochaetota > Sphaerochaeta)
Projected from a reference pathway through KEGG orthologs, so not all of it need apply to this organism.

## Reaction sequence 1 (genes listed for only part of it)
(1) D-Glucose 1-phosphate => UDP-glucose. Reaction R00289. No gene is listed for this step.
(2) UDP-glucose => Amylose. UDP-glucose + Amylose <=> UDP + Amylose (R00292, EC 2.4.1.11). Catalysed by glycogen synthase: SpiGrapes_2249.
(3) From the substrate of step 1: D-Glucose 1-phosphate => ADP-glucose. ATP + D-Glucose 1-phosphate <=> Diphosphate + ADP-glucose (R00948, EC 2.7.7.27). Catalysed by glucose-1-phosphate adenylyltransferase: SpiGrapes_3068.
(4) ADP-glucose => Amylose. ADP-glucose + Amylose <=> ADP + Amylose (R02421, EC 2.4.1.21). Catalysed by starch synthase: SpiGrapes_3069.
(5) Amylose => Starch. Reaction R02110. No gene is listed for this step.

## Reaction sequence 2
(1) Starch => D-Glucose 1-phosphate. Starch + Orthophosphate <=> Amylose + D-Glucose 1-phosphate (R02111, EC 2.4.1.1). Catalysed by glycogen phosphorylase: SpiGrapes_2118; 4-alpha-glucanotransferase: SpiGrapes_0315, SpiGrapes_1241; 4-alpha-glucanotransferase: SpiGrapes_0465.
(2) D-Glucose 1-phosphate <=> D-Glucose 6-phosphate (R08639, EC 5.4.2.2). Catalysed by phosphoglucomutase: SpiGrapes_2961.

## Further reactions
- D-Glucose => D-Glucose 6-phosphate. ATP + D-Glucose <=> ADP + D-Glucose 6-phosphate (R00299, EC 2.7.1.1, 2.7.1.2). Catalysed by hexokinase: SpiGrapes_2750; glucokinase: SpiGrapes_1280.
- beta-D-Glucose 1-phosphate <=> D-Glucose 6-phosphate (R11310, EC 5.4.2.6). Catalysed by beta-phosphoglucomutase: SpiGrapes_1452.
- D-Glucose 6-phosphate <=> D-Fructose 6-phosphate (R00771, EC 5.3.1.9). Catalysed by glucose-6-phosphate isomerase: SpiGrapes_2074.
- Cellobiose => D-Glucose. Cellobiose + H2O <=> 2 D-Glucose (R00306, EC 3.2.1.21). Catalysed by beta-glucosidase: SpiGrapes_1223, SpiGrapes_1696; beta-glucosidase: SpiGrapes_0702.
- Cellulose => Cellodextrin. Cellulose + H2O <=> Cellulose + Cellodextrin (R11307, EC 3.2.1.4). Catalysed by endoglucanase: SpiGrapes_2252.
- Cellodextrin => Cellobiose + D-Glucose. Cellodextrin + (n-2) H2O <=> (n-2) D-Glucose + Cellobiose (R02887, EC 3.2.1.21). Catalysed by beta-glucosidase: SpiGrapes_1223, SpiGrapes_1696; beta-glucosidase: SpiGrapes_0702.
- Cellodextrin <=> Cellobiose (R11308, EC 3.2.1.4). Catalysed by endoglucanase: SpiGrapes_2252.
- Starch <=> Dextrin + Maltose (R02112, EC 3.2.1.133). Catalysed by cyclomaltodextrinase / maltogenic alpha-amylase / neopullulanase: SpiGrapes_2241.
- Maltose => D-Glucose. Maltose + H2O <=> 2 D-Glucose (R00028, EC 3.2.1.20). Catalysed by alpha-glucosidase: SpiGrapes_0318, SpiGrapes_0699, SpiGrapes_1546.
- Maltose => D-Glucose + Amylose. Amylose + n D-Glucose <=> n Maltose (R05196, EC 2.4.1.25). Catalysed by 4-alpha-glucanotransferase: SpiGrapes_0315, SpiGrapes_1241; 4-alpha-glucanotransferase: SpiGrapes_0465.
- Cyclomaltodextrin => Maltodextrin. Cyclomaltodextrin + H2O <=> Maltodextrin (R03122, EC 3.2.1.54). Catalysed by cyclomaltodextrinase / maltogenic alpha-amylase / neopullulanase: SpiGrapes_2241.
- Maltodextrin => Maltose. Maltodextrin + H2O <=> Maltose (R11262, EC 3.2.1.133). Catalysed by cyclomaltodextrinase / maltogenic alpha-amylase / neopullulanase: SpiGrapes_2241.
- Sucrose => D-Glucose + D-Fructose. Sucrose + H2O <=> D-Fructose + D-Glucose (R00801, EC 3.2.1.20). Catalysed by alpha-glucosidase: SpiGrapes_0318, SpiGrapes_0699, SpiGrapes_1546.
- D-Fructose => D-Fructose 6-phosphate. ATP + D-Fructose <=> ADP + D-Fructose 6-phosphate (R00760, EC 2.7.1.1, 2.7.1.4). Catalysed by hexokinase: SpiGrapes_2750; fructokinase: SpiGrapes_3046.
- Sucrose => D-Fructose + Amylose. Sucrose + Amylose <=> D-Fructose + Amylose (R01823, EC 2.4.1.4). Catalysed by amylosucrase: SpiGrapes_0317.
- Dextran <=> Isomaltose (R11309, EC 3.2.1.11). Catalysed by dextranase: SpiGrapes_2566.
- beta-D-Glucoside => D-Glucose. beta-D-Glucoside + H2O <=> D-Glucose + ROH (R03527, EC 3.2.1.21). Catalysed by beta-glucosidase: SpiGrapes_1223, SpiGrapes_1696; beta-glucosidase: SpiGrapes_0702.

Name of this pathway: Starch and sucrose metabolism - Sphaerochaeta pleomorpha
KEGG pathway sgp00500
Class: Metabolism > Carbohydrate metabolism
